A KEGG organism pathway
Organism: Blastomonas sp. RAC04 (Prokaryotes > Bacteria > Alphaproteobacteria > Blastomonas)
Projected from a reference pathway through KEGG orthologs, so not all of it need apply to this organism.

Reaction sequence 1
1. Propanoyl-CoA => (S)-Methylmalonyl-CoA. ATP + Propanoyl-CoA + HCO3- <=> ADP + Orthophosphate + (S)-Methylmalonyl-CoA (R01859, EC 6.4.1.3). Catalysed by propionyl-CoA carboxylase alpha subunit: BSY18_1011; propionyl-CoA carboxylase beta subunit: BSY18_1005.
2. (S)-Methylmalonyl-CoA <=> (R)-Methylmalonyl-CoA. (R)-Methylmalonyl-CoA <=> (S)-Methylmalonyl-CoA (R02765, EC 5.1.99.1). Catalysed by methylmalonyl-CoA/ethylmalonyl-CoA epimerase: mce (BSY18_1006), BSY18_2487.
3. (R)-Methylmalonyl-CoA <=> Succinyl-CoA (R00833, EC 5.4.99.2). Catalysed by methylmalonyl-CoA mutase: BSY18_1008.

Further reactions
* Propenoyl-CoA <=> 3-Hydroxypropionyl-CoA. 3-Hydroxypropionyl-CoA <=> Propenoyl-CoA + H2O (R03045, EC 4.2.1.17). Catalysed by enoyl-CoA hydratase: BSY18_1484; 3-hydroxyacyl-CoA dehydrogenase / enoyl-CoA hydratase / 3-hydroxybutyryl-CoA epimerase: BSY18_2427.
* 3-Oxopropanoate => Acetyl-CoA. 3-Oxopropanoate + CoA + NAD+ <=> Acetyl-CoA + CO2 + NADH + H+ (R00705, EC 1.2.1.18, 1.2.1.27). Catalysed by malonate-semialdehyde dehydrogenase (acetylating) / methylmalonate-semialdehyde dehydrogenase: mmsA (BSY18_1634), mmsA (BSY18_778).
* 3-Oxopropanoate => Acetyl-CoA. 3-Oxopropanoate + CoA + NADP+ <=> Acetyl-CoA + CO2 + NADPH + H+ (R00706, EC 1.2.1.18). Catalysed by malonate-semialdehyde dehydrogenase (acetylating) / methylmalonate-semialdehyde dehydrogenase: mmsA.
* (Z)-But-2-ene-1,2,3-tricarboxylate <=> (2S,3R)-3-Hydroxybutane-1,2,3-tricarboxylate. (2S,3R)-3-Hydroxybutane-1,2,3-tricarboxylate <=> (Z)-But-2-ene-1,2,3-tricarboxylate + H2O (R04425, EC 4.2.1.99). Catalysed by aconitate hydratase A / 2-methylisocitrate dehydratase: acnA (BSY18_2778).
* (2S,3R)-3-Hydroxybutane-1,2,3-tricarboxylate <=> Succinate. (2S,3R)-3-Hydroxybutane-1,2,3-tricarboxylate <=> Pyruvate + Succinate (R00409, EC 4.1.3.30). Catalysed by isocitrate/methylisocitrate lyase: BSY18_2299.
* Propanoyl-CoA <=> Propionyladenylate. Propionyladenylate + CoA <=> AMP + Propanoyl-CoA (R00926, EC 6.2.1.1). Catalysed by acetyl-CoA synthetase: acs (BSY18_1186), acs (BSY18_2066), BSY18_781.
* Propionyladenylate <=> Propanoate. ATP + Propanoate <=> Diphosphate + Propionyladenylate (R01354, EC 6.2.1.1). Catalysed by acetyl-CoA synthetase: acs, BSY18_781.
* Propanoate <=> Propanoyl-CoA. ATP + Propanoate + CoA <=> ADP + Orthophosphate + Propanoyl-CoA (R00920, EC 6.2.1.13). Catalysed by acetate---CoA ligase (ADP-forming): BSY18_3469.
* Thiamin diphosphate + 2-Oxobutanoate => 2-(alpha-Hydroxypropyl)thiamine diphosphate. 2-Oxobutanoate + Thiamin diphosphate <=> 2-(alpha-Hydroxypropyl)thiamine diphosphate + CO2 (R10996, EC 1.2.4.4). Catalysed by 2-oxoisovalerate dehydrogenase E1 component subunit alpha: BSY18_845; 2-oxoisovalerate dehydrogenase E1 component subunit beta: BSY18_846.
* 2-(alpha-Hydroxypropyl)thiamine diphosphate + Enzyme N6-(lipoyl)lysine <=> Enzyme N6-(S-propyldihydrolipoyl)lysine + Thiamin diphosphate (R10997, EC 1.2.4.4). Catalysed by 2-oxoisovalerate dehydrogenase E1 component subunit alpha: BSY18_845; 2-oxoisovalerate dehydrogenase E1 component subunit beta: BSY18_846.
* Enzyme N6-(S-propyldihydrolipoyl)lysine => Enzyme N6-(dihydrolipoyl)lysine + Propanoyl-CoA. Propanoyl-CoA + Enzyme N6-(dihydrolipoyl)lysine <=> CoA + Enzyme N6-(S-propyldihydrolipoyl)lysine (R10998, EC 2.3.1.168). Catalysed by 2-oxoisovalerate dehydrogenase E2 component (dihydrolipoyl transacylase): BSY18_847.
* Enzyme N6-(dihydrolipoyl)lysine => Enzyme N6-(lipoyl)lysine. Enzyme N6-(dihydrolipoyl)lysine + NAD+ <=> Enzyme N6-(lipoyl)lysine + NADH + H+ (R07618, EC 1.8.1.4). Catalysed by dihydrolipoyl dehydrogenase: lpdA (BSY18_1023), BSY18_148, lpdA (BSY18_1632).
* Propenoyl-CoA => Propanoyl-CoA. Propanoyl-CoA + NADP+ <=> Propenoyl-CoA + NADPH + H+ (R00919, EC 1.3.1.-). Catalysed by acrylyl-CoA reductase (NADPH): BSY18_791.
* Acetyl-CoA => Malonyl-CoA. ATP + Acetyl-CoA + HCO3- <=> ADP + Orthophosphate + Malonyl-CoA (R00742, EC 6.4.1.2). Catalysed by acetyl-CoA carboxylase, biotin carboxylase subunit: accC (BSY18_2687); acetyl-CoA carboxylase carboxyl transferase subunit alpha: accA (BSY18_1039); acetyl-CoA carboxylase carboxyl transferase subunit beta: accD (BSY18_3314); acetyl-CoA carboxylase biotin carboxyl carrier protein: accB (BSY18_2686).
* Malonyl-CoA => Acetyl-CoA. Malonyl-CoA <=> Acetyl-CoA + CO2 (R00233, EC 4.1.1.9). Catalysed by malonyl-CoA decarboxylase: BSY18_1694.
* Malonyl-CoA => 3-Oxopropanoate. 3-Oxopropanoate + CoA + NADP+ <=> Malonyl-CoA + NADPH + H+ (R00740, EC 1.2.1.75). Catalysed by malonyl-CoA reductase / 3-hydroxypropionate dehydrogenase (NADP+): BSY18_2663.
* (S)-Methylmalonate semialdehyde => Propanoyl-CoA. (S)-Methylmalonate semialdehyde + CoA + NAD+ <=> Propanoyl-CoA + CO2 + NADH + H+ (R00935, EC 1.2.1.27). Catalysed by malonate-semialdehyde dehydrogenase (acetylating) / methylmalonate-semialdehyde dehydrogenase: mmsA.
* Succinate <=> Succinyl-CoA. ATP + Succinate + CoA <=> ADP + Orthophosphate + Succinyl-CoA (R00405, EC 6.2.1.5). Catalysed by succinyl-CoA synthetase alpha subunit: sucD (BSY18_1628); succinyl-CoA synthetase beta subunit: sucC (BSY18_390).

This pathway is Propanoate metabolism - Blastomonas sp. RAC04.
KEGG pathway blas00640
Class: Metabolism > Carbohydrate metabolism

Modules complete in this genome
* Propanoyl-CoA metabolism, propanoyl-CoA => succinyl-CoA (M00741)
